Organism: Pseudotabrizicola alkalilacus. Proteins placed by automatic annotation (unreviewed entries).

Sub-pathway: alpha-ribazole from 5,6-dimethylbenzimidazole
Step 1 of 2: nicotinate-nucleotide--dimethylbenzimidazole phosphoribosyltransferase (EC 2.4.2.21). Genes: cobT (D1012_13500, A0A411Z0U9)
  5,6-dimethylbenzimidazole + nicotinate beta-D-ribonucleotide = alpha-ribazole 5'-phosphate + nicotinate + H(+) [RHEA:11196]

Pathway: alpha-ribazole biosynthesis (nucleoside biosynthesis) in Pseudotabrizicola alkalilacus.
